A KEGG organism pathway
Organism: Cotesia glomerata (Eukaryotes > Animals > Insects > Hymenoptera)
Projected from a reference pathway through KEGG orthologs, so not all of it need apply to this organism.
Only part of this genome's gene assignments is listed here.

## Interactions and regulation (reference wiring, genes placed by orthology)
  Key: -> activation, -| inhibition, => induced expression, =| repressed expression, --- binding, -+- dissociation, ..> indirect effect, -/- lost interaction, ... state change.
  Fadd -> Dredd
  Dredd -> 123262229 [CASP7]/123270872 [CASP7]
  HtrA2 -| Diap2/Det
  Diap2/Det -| 123262229 [CASP7]/123270872 [CASP7]
  Septin4 -| Diap2/Det
  CytC -> 123275535 [APAF1]
  wgn -> bsk (indirect effect)
  bsk -> 123275535 [APAF1] (indirect effect)
  123275535 [APAF1] -> Dronc
  Dronc -> 123262229 [CASP7]/123270872 [CASP7]

## Genes
  123275535: apoptotic protease-activating factor [K02084]
  Fadd (123268797): FAS-associated death domain protein [K02373]
  123262229: caspase-1-like [K04397; EC 3.4.22.60]
  123270872: caspase-1-like [K04397; EC 3.4.22.60]
  Dredd (123267651): caspase 8 [K04398; EC 3.4.22.61]
  bsk (123272985): mitogen-activated protein kinase 8/9/10 (c-Jun N-terminal kinase) [K04440; EC 2.7.11.24]
  123259269: Bcl-2-like 1 (apoptosis regulator Bcl-X) [K04570]
  Atg6 (123275403): beclin [K08334]
  HtrA2 (123274441): HtrA serine peptidase 2 [K08669; EC 3.4.21.108]
  Det (123268546): baculoviral IAP repeat-containing protein 5 [K08731]
  CytC (123272614): cytochrome c [K08738]
  Bruce (123273706): baculoviral IAP repeat-containing protein 6 (apollon) [K10586; EC 2.3.2.23]
  Diap2 (123259502): baculoviral IAP repeat-containing protein 2/3 [K16060]
  wgn (123270353): wengen [K16679]
  Septin4 (123265518): septin 4 [K16943]
  Dronc (123270295): caspase Dronc [K20009; EC 3.4.22.-]

Name of this pathway: Apoptosis - multiple species - Cotesia glomerata
KEGG pathway cglo04215
Class: Cellular Processes > Cell growth and death
